# Streptomycin biosynthesis - Citrobacter amalonaticus Y19
KEGG pathway cama00521
Organism: Citrobacter amalonaticus Y19 (Prokaryotes > Bacteria > Enterobacteria > Citrobacter)
The steps and any description are KEGG's general ones. This genome's genes are matched to them by orthology.
Class: Metabolism > Biosynthesis of other secondary metabolites

Streptomycin is an aminocyclitol-aminoglycoside antibiotic produced by Streptomyces griseus. Streptomycin consists of aminocyclitol (streptidine), 6-deoxyhexose (streptose), and N-methyl-L-glucosamine moieties, which are formed by independent biosynthetic pathways. All of the moieties are derived from D-glucose. The streptidine moiety is synthesized via myo-inositol, which is then oxidized at C-1 and transaminated to give scyllo-inosamine. After phosphorylation, the compound is transamidinated by arginine. The same procedure is repeated at the C-3 position. The streptose moiety is made from D-glucose via a dTDP-glucose pathway. The exact biosynthetic route for the N-methyl-L-glucosamine moiety is unknown, though the biosynthetic gene cluster have been proposed.

[dTDP-L-Rha biosynthesis, Glc-1P => dTDP-L-Rha (module M00793, partly present)]
1. D-Glucose 1-phosphate => dTDP-glucose. dTTP + D-Glucose 1-phosphate <=> Diphosphate + dTDP-glucose (R02328, EC 2.7.7.24). Catalysed by glucose-1-phosphate thymidylyltransferase: F384_20575.
2. dTDP-glucose => dTDP-4-oxo-6-deoxy-D-glucose. dTDP-glucose <=> dTDP-4-oxo-6-deoxy-D-glucose + H2O (R06513, EC 4.2.1.46). Catalysed by dTDP-glucose 4,6-dehydratase: F384_20570.
3. dTDP-4-oxo-6-deoxy-D-glucose => dTDP-4-dehydro-beta-L-rhamnose. Reaction R06514. No gene is listed for this step.
4. dTDP-4-dehydro-beta-L-rhamnose => dTDP-L-rhamnose. dTDP-L-rhamnose + NADP+ <=> dTDP-4-dehydro-beta-L-rhamnose + NADPH + H+ (R02777, EC 1.1.1.133). Catalysed by dTDP-4-dehydrorhamnose reductase: F384_10950.

[Further reactions]
* D-Glucose 1-phosphate <=> D-Glucose 6-phosphate (R08639, EC 5.4.2.2). Catalysed by phosphoglucomutase: F384_03050.
* 1D-myo-Inositol 3-phosphate => myo-Inositol. 1D-myo-Inositol 3-phosphate + H2O <=> myo-Inositol + Orthophosphate (R01187, EC 3.1.3.25). Catalysed by myo-inositol-1(or 4)-monophosphatase: F384_13920.
* D-Glucose => D-Glucose 6-phosphate. ATP + D-Glucose <=> ADP + D-Glucose 6-phosphate (R00299, EC 2.7.1.2). Catalysed by glucokinase: glk (F384_13270).

[Compounds on the reference map, across all species]
D-Glucose; D-Glucose 6-phosphate; D-Glucose 1-phosphate; myo-Inositol; Streptomycin; dTDP-4-dehydro-beta-L-rhamnose; 2,4,6/3,5-Pentahydroxycyclohexanone; dTDP-glucose; Streptidine 6-phosphate; Streptomycin 6-phosphate; 1-Amino-1-deoxy-scyllo-inositol; Dihydrostreptomycin 6-phosphate; 1-Amino-1-deoxy-scyllo-inositol 4-phosphate; 1-Guanidino-1-deoxy-scyllo-inositol 4-phosphate; 1D-1-Guanidino-3-amino-1,3-dideoxy-scyllo-inositol; dTDP-L-rhamnose; dTDP-L-dihydrostreptose; 1D-myo-Inositol 3-phosphate; 1-Guanidino-1-deoxy-scyllo-inositol; 1D-1-Guanidino-1-deoxy-3-dehydro-scyllo-inositol; O-(1->4)-alpha-L-Dihydrostreptosyl-streptidine 6-phosphate; NDP-N-methyl-L-glucosamine; N1-Amidinostreptamine 6-phosphate; dTDP-4-oxo-6-deoxy-D-glucose

[Related pathways]
* Polyketide sugar unit biosynthesis
